Organism: Patiriisocius marinistellae. Proteins placed by automatic annotation (unreviewed entries).

Member: phosphatidylglycerol--prolipoprotein diacylglyceryl transferase (EC 2.5.1.145). Genes: lgt (ULMS_26670, A0A5J4G2R9)
  L-cysteinyl-[prolipoprotein] + a 1,2-diacyl-sn-glycero-3-phospho-(1'-sn-glycerol) = an S-1,2-diacyl-sn-glyceryl-L-cysteinyl-[prolipoprotein] + sn-glycerol 1-phosphate + H(+) [RHEA:56712]

Pathway: lipoprotein biosynthesis (diacylglyceryl transfer) (protein modification) in Patiriisocius marinistellae.
